Organism: Fusarium mangiferae. Proteins placed by automatic annotation (unreviewed entries).

Sub-pathway: N-acetyl-alpha-D-glucosamine 1-phosphate from alpha-D-glucosamine 6-phosphate (route I)
Step 1 of 2: glucosamine-phosphate N-acetyltransferase (EC 2.3.1.4). Genes: FMAN_06264 (A0A1L7SJC4), FMAN_08633 (A0A1L7SUD7)
  D-glucosamine 6-phosphate + acetyl-CoA = N-acetyl-D-glucosamine 6-phosphate + CoA + H(+) [RHEA:10292]
Step 2 of 2: phosphoacetylglucosamine mutase (EC 5.4.2.3). Genes: FMAN_00791 (A0A1L7SJP5)
  N-acetyl-alpha-D-glucosamine 1-phosphate = N-acetyl-D-glucosamine 6-phosphate [RHEA:23804]

Sub-pathway: alpha-D-glucosamine 6-phosphate from D-fructose 6-phosphate
Step 1 of 1: glutamine--fructose-6-phosphate transaminase (isomerizing) (EC 2.6.1.16). Genes: FMAN_00726 (A0A1L7SL44)
  D-fructose 6-phosphate + L-glutamine = D-glucosamine 6-phosphate + L-glutamate [RHEA:13237]

Not placed at a step:
Other members. Genes: FMAN_05649 (A0A1L7SL55)

Pathway: UDP-N-acetyl-alpha-D-glucosamine biosynthesis (nucleotide-sugar biosynthesis) in Fusarium mangiferae.
